A KEGG organism pathway
Organism: Bos taurus (cow) (Eukaryotes > Animals > Mammals > Artiodactyla)
Derived from the reference map by orthology, which does not show that the pathway is active here.

[Interactions and regulation (reference wiring, genes placed by orthology)]
* GRM7 activates GNAI1 group (GNAI1, GNAI2, GNAI3, GNAO1, GNB1, GNB2, GNB3, GNB4, GNB5, GNG2, GNG3, GNG4, GNG5, GNG7, GNG8, GNG10, GNG11, GNG12, GNG14, GNG13, GNGT1, GNGT2, 104968964 [GNG5]).
* GNAI1 group activates KCNJ3.
* GNAI1 group inhibits ADCY1 group (ADCY1, ADCY2, ADCY3, ADCY4, ADCY5, ADCY6, ADCY7, ADCY8, ADCY9) and CACNA1A.
* ADCY1 group activates 3',5'-Cyclic AMP.
* 3',5'-Cyclic AMP activates PRKACA/PRKACB.
* KCNJ3 inhibits CACNA1A.
* LZTS3 binds SHANK3/SHANK1/SHANK2.
* SHANK3/SHANK1/SHANK2 binds HOMER2/HOMER1/HOMER3.
* HOMER2/HOMER1/HOMER3 binds HOMER2/HOMER1/HOMER3.
* HOMER2/HOMER1/HOMER3 binds GRM1/GRM5.
* GRM1/GRM5 activates GRIN1 group (GRIN1, GRIN2A, GRIN2B, GRIN2C, GRIN2D, GRIN3A, GRIN3B), TRPC1, GNAQ and GNAS.
* GRM1/GRM5 binds HOMER2/HOMER1/HOMER3.
* GRIN1 group binds DLG4.
* DLG4 binds DLGAP1.
* DLGAP1 binds SHANK3/SHANK1/SHANK2.
* GNAS activates ADCY1 group.
* ADCY1 group activates L-Glutamine.
* L-Glutamine activates PRKACA/PRKACB.
* GNAQ activates PLCB1 group (PLCB1, PLCB4, PLCB3, PLCB2).
* PLCB1 group activates D-myo-Inositol 1,4,5-trisphosphate and Diacylglycerol.
* Diacylglycerol activates PRKCA/PRKCB/PRKCG.
* PRKCA/PRKCB/PRKCG activates PLA2G4E group (PLA2G4E, PLA2G4B, PLA2G4F, PLA2G4D, PLA2G4A), PLD2/PLD1 and MAPK1/MAPK3.
* D-myo-Inositol 1,4,5-trisphosphate activates ITPR1/ITPR2/ITPR3.
* HOMER2/HOMER1/HOMER3 binds ITPR1/ITPR2/ITPR3.
* PPP3CA group (PPP3CA, PPP3CC, PPP3CB, PPP3R1, PPP3R2) activates GRM1/GRM5.
* L-Glutamate activates GRM5, GRM3, GRM4/GRM8, GRM2/GRM3, GRIK1 group (GRIK1, GRIK2, GRIK3, GRIK4, GRIK5), GRIA1 group (GRIA1, GRIA2, GRIA3, GRIA4), GRIN1 group, GRM1/GRM5, GRM4/GRM6 and GRM7/GRM8.
* GRM2/GRM3 activates GNAI1 group and GRK3/GRK2.
* GRM4/GRM8 activates GNAI1 group.
* GRM2/GRM3 activates GNAI2 group (GNAI1, GNAI2, GNAI3, GNAO1).
* GNAI2 group inhibits ADCY1 group.
* GRM7/GRM8 activates GNAI2 group.
* GRM4/GRM6 activates GNAI2 group.
* Calcium cation activates PRKCA/PRKCB/PRKCG.

[Genes]
* SLC38A1 (527491): sodium-coupled neutral amino acid symporter 1 [K14990]
* SLC38A2 (338044): sodium-coupled neutral amino acid symporter 2 [K14207]
* GLS (525335): glutaminase kidney isoform, mitochondrial [K01425; EC 3.5.1.2]
* GLS2 (539561): glutaminase liver isoform, mitochondrial [K01425; EC 3.5.1.2]
* SLC17A6 (100125225): vesicular glutamate transporter 2 [K12302]
* SLC17A8 (529659): vesicular glutamate transporter 3 [K12302]
* SLC17A7 (518849): vesicular glutamate transporter 1 [K12302]
* GRIK1 (533760): glutamate receptor ionotropic, kainate 1 [K05201]
* GRIK2 (615226): glutamate receptor ionotropic, kainate 2 [K05202]
* GRIK3 (532553): glutamate receptor ionotropic, kainate 3 precursor [K05203]
* GRIK4 (526363): glutamate receptor ionotropic, kainate 4 precursor [K05204]
* GRIK5 (537698): glutamate receptor ionotropic, kainate 5 [K05205]
* GRIA1 (529618): glutamate receptor 1 precursor [K05197]
* GRIA2 (614283): glutamate receptor 2 isoform 1 precursor [K05198]
* GRIA3 (534626): glutamate receptor 3 precursor [K05199]
* GRIA4 (529904): glutamate receptor 4 precursor [K05200]
* GRIN1 (100336579): glutamate receptor ionotropic, NMDA 1 isoform X1 [K05208]
* GRIN2A (524212): glutamate receptor ionotropic, NMDA 2A [K05209]
* GRIN2B (537804): glutamate receptor ionotropic, NMDA 2B precursor [K05210]
* GRIN2C (535158): glutamate receptor ionotropic, NMDA 2C precursor [K05211]
* GRIN2D (618181): glutamate receptor ionotropic, NMDA 2D [K05212]
* GRIN3A (100295209): glutamate receptor ionotropic, NMDA 3A precursor [K05213]
* GRIN3B (616000): glutamate receptor ionotropic, NMDA 3B [K05214]
* PPP3CA (286852): protein phosphatase 3 catalytic subunit alpha [K04348; EC 3.1.3.16]
* PPP3CC (533527): serine/threonine-protein phosphatase 2B catalytic subunit gamma isoform [K04348; EC 3.1.3.16]
* PPP3CB (790867): serine/threonine-protein phosphatase 2B catalytic subunit beta isoform [K04348; EC 3.1.3.16]
* PPP3R1 (282321): calcineurin subunit B type 1 [K06268]
* PPP3R2 (617585): calcineurin subunit B type 2 [K06268]
* DLG4 (100137840): disks large homolog 4 [K11828]
* DLGAP1 (526435): disks large-associated protein 1 [K15008]
* SHANK3 (512428): SH3 and multiple ankyrin repeat domains protein 3 [K15009]
* SHANK1 (518970): LOW QUALITY PROTEIN: SH3 and multiple ankyrin repeat domains protein 1 [K15009]
* SHANK2 (618649): SH3 and multiple ankyrin repeat domains protein 2 isoform X1 [K15009]
* LZTS3 (512397): leucine zipper putative tumor suppressor 3 [K26472]
* TRPC1 (282100): short transient receptor potential channel 1 [K04964]
* GRM1 (540485): metabotropic glutamate receptor 1 [K04603]
* GRM5 (100336861): metabotropic glutamate receptor 5 isoform X1 [K04604]
* HOMER2 (510811): homer protein homolog 2 [K15010]
* HOMER1 (535311): homer protein homolog 1 [K15010]
* HOMER3 (508124): homer protein homolog 3 [K15010]
* GNAQ (536654): guanine nucleotide-binding protein G(q) subunit alpha [K04634]
* PLCB1 (287026): 1-phosphatidylinositol 4,5-bisphosphate phosphodiesterase beta-1 [K05858; EC 3.1.4.11]
* PLCB4 (281985): 1-phosphatidylinositol 4,5-bisphosphate phosphodiesterase beta-4 [K05858; EC 3.1.4.11]
* PLCB3 (515669): 1-phosphatidylinositol 4,5-bisphosphate phosphodiesterase beta-3 [K05858; EC 3.1.4.11]
* PLCB2 (508888): 1-phosphatidylinositol 4,5-bisphosphate phosphodiesterase beta-2 [K05858; EC 3.1.4.11]
* PRKCA (282001): protein kinase C alpha type [K02677; EC 2.7.11.13]
* PRKCB (282325): protein kinase C beta type [K19662; EC 2.7.11.13]
* PRKCG (282002): protein kinase C gamma type [K19663; EC 2.7.11.13]
* ITPR1 (317697): inositol 1,4,5-trisphosphate receptor type 1 [K04958]
* ITPR2 (281878): inositol 1,4,5-trisphosphate receptor type 2 [K04959]
* ITPR3 (281879): inositol 1,4,5-trisphosphate receptor type 3 [K04960]
* PLA2G4E (526364): cytosolic phospholipase A2 epsilon isoform X1 [K16342; EC 3.1.1.4]
* PLA2G4B (505485): cytosolic phospholipase A2 beta [K16342; EC 3.1.1.4]
* PLA2G4F (522866): cytosolic phospholipase A2 zeta [K16342; EC 3.1.1.4]
* PLA2G4D (531209): cytosolic phospholipase A2 delta [K16342; EC 3.1.1.4]
* PLA2G4A (525072): cytosolic phospholipase A2 [K16342; EC 3.1.1.4]
* PLD2 (522159): phospholipase D2 [K01115; EC 3.1.4.4]
* PLD1 (514554): phospholipase D1 [K01115; EC 3.1.4.4]
* MAPK1 (327672): mitogen-activated protein kinase 1 [K04371; EC 2.7.11.24]
* MAPK3 (531391): mitogen-activated protein kinase 3 [K04371; EC 2.7.11.24]
* GNAS (281793): SCG6 (secretogranin VI) isoform SCG6 precursor [K04632]
* ADCY1 (281601): adenylate cyclase type 1 [K08041; EC 4.6.1.1]
* ADCY2 (510708): adenylate cyclase type 2 [K08042; EC 4.6.1.1]
* ADCY3 (535603): adenylate cyclase type 3 [K08043; EC 4.6.1.1]
* ADCY4 (788151): adenylate cyclase type 4 [K08044; EC 4.6.1.1]
* ADCY5 (505740): adenylate cyclase type 5 [K08045; EC 4.6.1.1]
* ADCY6 (509936): adenylate cyclase type 6 [K08046; EC 4.6.1.1]
* ADCY7 (281603): adenylate cyclase type 7 [K08047; EC 4.6.1.1]
* ADCY8 (535017): adenylate cyclase type 8 [K08048; EC 4.6.1.1]
* ADCY9 (525482): adenylate cyclase type 9 [K08049; EC 4.6.1.1]
* PRKACA (282322): cAMP-dependent protein kinase catalytic subunit alpha [K04345; EC 2.7.11.11]
* PRKACB (282323): cAMP-dependent protein kinase catalytic subunit beta [K04345; EC 2.7.11.11]
* GRM2 (519904): metabotropic glutamate receptor 2 precursor [K04605]
* GRM3 (541056): metabotropic glutamate receptor 3 precursor [K04606]
* GRM4 (790333): metabotropic glutamate receptor 4 isoform X1 [K04607]
* GRM6 (529656): metabotropic glutamate receptor 6 [K04608]
* GRM7 (535362): metabotropic glutamate receptor 7 precursor [K04609]
* GRM8 (538360): metabotropic glutamate receptor 8 [K04610]
* GNAI1 (281790): guanine nucleotide-binding protein G(i) subunit alpha-1 [K04630]
* GNAI2 (281791): guanine nucleotide-binding protein G(i) subunit alpha-2 [K04630]
* GNAI3 (539521): guanine nucleotide-binding protein G(i) subunit alpha-3 [K04630]
* GNAO1 (281792): guanine nucleotide-binding protein G(o) subunit alpha [K04534]
* GNB1 (281201): guanine nucleotide-binding protein G(I)/G(S)/G(T) subunit beta-1 [K04536]
* GNB2 (281202): guanine nucleotide-binding protein G(I)/G(S)/G(T) subunit beta-2 [K04537]
* GNB3 (513340): guanine nucleotide-binding protein G(I)/G(S)/G(T) subunit beta-3 [K07825]
* GNB4 (525962): guanine nucleotide-binding protein subunit beta-4 [K04538]
* GNB5 (535365): guanine nucleotide-binding protein subunit beta-5 [K04539]
* GNG2 (281203): guanine nucleotide-binding protein G(I)/G(S)/G(O) subunit gamma-2 [K07826]
* GNG3 (281204): guanine nucleotide-binding protein G(I)/G(S)/G(O) subunit gamma-3 [K04540]
* GNG4 (100125276): guanine nucleotide-binding protein G(I)/G(S)/G(O) subunit gamma-4 [K04541]
* GNG5 (287018): guanine nucleotide-binding protein G(I)/G(S)/G(O) subunit gamma-5 [K04542]
* 104968964: guanine nucleotide-binding protein G(I)\/G(S)\/G(O) subunit gamma-5 [K04542]
* GNG7 (618399): guanine nucleotide-binding protein G(I)/G(S)/G(O) subunit gamma-7 [K04543]
* GNG8 (618470): guanine nucleotide-binding protein G(I)/G(S)/G(O) subunit gamma-8 [K04544]
* GNG10 (613930): guanine nucleotide-binding protein G(I)/G(S)/G(O) subunit gamma-10 [K04545]
* GNG11 (511812): guanine nucleotide-binding protein G(I)/G(S)/G(O) subunit gamma-11 [K04546]
* GNG12 (286850): guanine nucleotide-binding protein G(I)/G(S)/G(O) subunit gamma-12 [K04347]
* GNG14 (529425): putative guanine nucleotide-binding protein G(I)/G(S)/G(O) subunit gamma-14 [K04347]
* GNG13 (517006): guanine nucleotide-binding protein G(I)/G(S)/G(O) subunit gamma-13 [K04547]
* GNGT1 (281796): guanine nucleotide-binding protein G(T) subunit gamma-T1 [K04548]
* GNGT2 (281797): guanine nucleotide-binding protein G(I)/G(S)/G(O) subunit gamma-T2 [K04549]
* GRK3 (282136): beta-adrenergic receptor kinase 2 [K00910; EC 2.7.11.15]
* GRK2 (282682): beta-adrenergic receptor kinase 1 [K00910; EC 2.7.11.15]
* KCNJ3 (526088): G protein-activated inward rectifier potassium channel 1 [K04997]
* CACNA1A (282648): voltage-dependent P/Q-type calcium channel subunit alpha-1A [K04344]
* SLC1A2 (541119): excitatory amino acid transporter 2 isoform X2 [K05613]
* SLC1A7 (523673): excitatory amino acid transporter 5 [K05618]
* SLC1A1 (282353): excitatory amino acid transporter 3 [K05612]
* SLC1A6 (538673): excitatory amino acid transporter 4 [K05617]
* CACNA1C (408015): voltage-dependent L-type calcium channel subunit alpha-1C isoform X1 [K04850]
* CACNA1D (408013): voltage-dependent L-type calcium channel subunit alpha-1D [K04851]
* SLC1A3 (282354): excitatory amino acid transporter 1 [K05614]
* GLUL (281199): glutamine synthetase [K01915; EC 6.3.1.2]
* SLC38A3 (326576): sodium-coupled neutral amino acid transporter 3 [K13576]

[Compounds on the reference map, across all species]
L-Glutamate; L-Glutamine; Calcium cation; Diacylglycerol; Potassium cation; 3',5'-Cyclic AMP; D-myo-Inositol 1,4,5-trisphosphate; Sodium cation

The pathway described above: Glutamatergic synapse - Bos taurus (cow)
KEGG pathway bta04724
Class: Organismal Systems > Nervous system

Glutamate is the major excitatory neurotransmitter in the mammalian central nervous system(CNS). Glutamate is packaged into synaptic vesicles in the presynaptic terminal. Once released into the synaptic cleft, glutamate acts on postsynaptic ionotropic glutamate receptors (iGluRs) to mediate fast excitatory synaptic transmission. Glutamate can also act on metabotropic glutamate receptors (mGluRs) and exert a variety of modulatory effects through their coupling to G proteins and the subsequent recruitment of second messenger systems. Presynaptically localized Group II and Group III mGluRs are thought to represent the classical inhibitory autoreceptor mechanism that suppresses excess glutamate release. After its action on these receptors, glutamate can be removed from the synaptic cleft by EAATs located either on the presynaptic terminal, neighboring glial cells, or the postsynaptic neuron. In glia, glutamate is converted to glutamine, which is then transported back to the presynaptic terminal and converted back to glutamate.

[Related pathways]
* Citrate cycle (TCA cycle); Calcium signaling pathway; Long-term potentiation; Synaptic vesicle cycle; Long-term depression

[References]
* Niswender CM and Conn PJ. Metabotropic glutamate receptors: physiology, pharmacology, and disease. Annu Rev Pharmacol Toxicol 50:295-322 (2010) doi:10.1146/annurev.pharmtox.011008.145533
* Ferraguti F et al. Metabotropic glutamate 1 receptor: current concepts and perspectives. Pharmacol Rev 60:536-81 (2008) doi:10.1124/pr.108.000166
* Hermans E and Challiss RA. Structural, signalling and regulatory properties of the group I metabotropic glutamate receptors: prototypic family C G-protein-coupled receptors. Biochem J 359:465-84 (2001) doi:10.1042/bj3590465
* Kim CH et al. Metabotropic glutamate receptors: phosphorylation and receptor signaling. J Neurosci Res 86:1-10 (2008) doi:10.1002/jnr.21437
* Meador-Woodruff JH et al. Molecular abnormalities of the glutamate synapse in the thalamus in schizophrenia. Ann N Y Acad Sci 1003:75-93 (2003) doi:10.1196/annals.1300.005
* Sanacora G et al. Targeting the glutamatergic system to develop novel, improved therapeutics for mood disorders. Nat Rev Drug Discov 7:426-37 (2008) doi:10.1038/nrd2462
* Gass JT and Olive MF. Glutamatergic substrates of drug addiction and alcoholism. Biochem Pharmacol 75:218-65 (2008) doi:10.1016/j.bcp.2007.06.039
* Palmada M and Centelles JJ. Excitatory amino acid neurotransmission. Pathways for metabolism, storage and reuptake of glutamate in brain. Front Biosci 3:d701-18 (1998) PMID:9665875
* Schoepp DD. Unveiling the functions of presynaptic metabotropic glutamate receptors in the central nervous system. J Pharmacol Exp Ther 299:12-20 (2001)
* de Jong AP and Verhage M. Presynaptic signal transduction pathways that modulate synaptic transmission. Curr Opin Neurobiol 19:245-53 (2009) doi:10.1016/j.conb.2009.06.005
* Pinheiro PS and Mulle C. Presynaptic glutamate receptors: physiological functions and mechanisms of action. Nat Rev Neurosci 9:423-36 (2008) doi:10.1038/nrn2379
* Byrnes KR et al. Metabotropic glutamate receptors as targets for multipotential treatment of neurological disorders. Neurotherapeutics 6:94-107 (2009) doi:10.1016/j.nurt.2008.10.038
* Conti F and Weinberg RJ. Shaping excitation at glutamatergic synapses. Trends Neurosci 22:451-8 (1999) doi:10.1016/S0166-2236(99)01445-9
* Sheng M and Kim MJ. Postsynaptic signaling and plasticity mechanisms. Science 298:776-80 (2002) doi:10.1126/science.1075333
